CDP-diacylglycerol biosynthesis in Pseudoalteromonas ulvae

Class: Phospholipid metabolism. Proteins placed by automatic annotation (unreviewed entries).

Sub-pathway: CDP-diacylglycerol from sn-glycerol 3-phosphate
Step 1 of 3: glycerol-3-phosphate 1-O-acyltransferase (EC 2.3.1.15). Genes: plsB (B1199_05990, A0A244CWY7)
  sn-glycerol 3-phosphate + an acyl-CoA = a 1-acyl-sn-glycero-3-phosphate + CoA [RHEA:15325]
Step 2 of 3: 1-acylglycerol-3-phosphate O-acyltransferase (EC 2.3.1.51). Genes: B1199_01970 (A0A244CU10)
  a 1-acyl-sn-glycero-3-phosphate + an acyl-CoA = a 1,2-diacyl-sn-glycero-3-phosphate + CoA [RHEA:19709]
Step 3 of 3: phosphatidate cytidylyltransferase (EC 2.7.7.41). Genes: B1199_08750 (A0A244CS12)
  a 1,2-diacyl-sn-glycero-3-phosphate + CTP + H(+) = a CDP-1,2-diacyl-sn-glycerol + diphosphate [RHEA:16229]
